Sevir.1G259700 targets
Setaria viridis, PlantRegMap

Method: promoter scan with the factor's binding motif, no further support

Genes with the motif in their promoter (198):
Sevir.3G129600, Sevir.3G155300, Sevir.5G009800, Sevir.5G132000, Sevir.8G175900, Sevir.9G140500, Sevir.2G316900, Sevir.3G262800, Sevir.4G053400, Sevir.4G036300, Sevir.2G342300, Sevir.7G027200, Sevir.2G329500, Sevir.7G271300, Sevir.6G079100, Sevir.2G050200, Sevir.3G154900, Sevir.6G138000, Sevir.6G029000, Sevir.5G188100, Sevir.1G054000, Sevir.1G102600, Sevir.4G167200, Sevir.6G188100, Sevir.3G389700,
Sevir.6G051600, Sevir.9G079600, Sevir.1G037400, Sevir.7G082400, Sevir.4G067700, Sevir.8G241000, Sevir.7G111400, Sevir.3G014100, Sevir.9G423600, Sevir.8G050000, Sevir.7G293200, Sevir.1G052500, Sevir.4G005900, Sevir.2G314000, Sevir.5G000600, Sevir.7G331100, Sevir.5G007900, Sevir.5G006900, Sevir.8G081300, Sevir.3G220800, Sevir.9G398700, Sevir.2G037800, Sevir.7G144400, Sevir.7G308200, Sevir.7G006500,
Sevir.9G551600, Sevir.5G206100, Sevir.6G145800, Sevir.3G036700, Sevir.5G378200, Sevir.2G250500, Sevir.7G165700, Sevir.6G031300, Sevir.2G140700, Sevir.7G192200, Sevir.3G221500, Sevir.3G176600, Sevir.7G175400, Sevir.9G165400, Sevir.5G160900, Sevir.9G380300, Sevir.3G197000, Sevir.9G513400, Sevir.3G372200, Sevir.3G143300, Sevir.1G032300, Sevir.2G100800, Sevir.7G158500, Sevir.6G015200, Sevir.7G308300,
Sevir.4G304000, Sevir.3G337200, Sevir.3G359300, Sevir.4G178400, Sevir.5G273100, Sevir.9G050400, Sevir.3G344700, Sevir.1G072900, Sevir.4G205100, Sevir.2G196700, Sevir.9G060900, Sevir.6G166700, Sevir.6G244000, Sevir.8G022700, Sevir.7G148900, Sevir.3G225400, Sevir.9G303100, Sevir.1G089600, Sevir.6G166600, Sevir.2G370400, Sevir.4G035400, Sevir.3G382100, Sevir.1G355100, Sevir.5G373400, Sevir.5G072300,
Sevir.7G339500, Sevir.5G030800, Sevir.2G089500, Sevir.1G308100, Sevir.8G058100, Sevir.7G064100, Sevir.3G041700, Sevir.6G092600, Sevir.2G273200, Sevir.5G086700, Sevir.2G179900, Sevir.9G154800, Sevir.3G200500, Sevir.2G115000, Sevir.4G129700, Sevir.4G233000, Sevir.3G203700, Sevir.4G297600, Sevir.2G297100, Sevir.6G051500, Sevir.7G263400, Sevir.5G435100, Sevir.8G243900, Sevir.8G180100, Sevir.7G035500,
Sevir.7G004600, Sevir.1G047300, Sevir.4G226800, Sevir.2G141800, Sevir.3G361700, Sevir.5G006600, Sevir.9G049400, Sevir.2G248000, Sevir.2G351500, Sevir.2G287300, Sevir.J013200, Sevir.8G251200, Sevir.4G127300, Sevir.1G291500, Sevir.4G203700, Sevir.7G116500, Sevir.8G236400, Sevir.9G465000, Sevir.2G393100, Sevir.2G158200, Sevir.2G110700, Sevir.5G356200, Sevir.2G213300, Sevir.5G006500, Sevir.1G025600,
Sevir.9G350000, Sevir.5G163100, Sevir.8G189300, Sevir.5G149500, Sevir.3G055300, Sevir.8G239700, Sevir.8G035400, Sevir.3G176500, Sevir.2G028700, Sevir.5G075500, Sevir.7G301400, Sevir.3G262200, Sevir.5G009700, Sevir.2G028900, Sevir.1G201800, Sevir.6G014900, Sevir.6G221000, Sevir.2G052400, Sevir.2G059800, Sevir.7G178000, Sevir.8G115200, Sevir.3G335600, Sevir.8G046100, Sevir.7G244900, Sevir.2G329400,
Sevir.9G027900, Sevir.9G090600, Sevir.5G106700, Sevir.3G002900, Sevir.1G018200, Sevir.9G349000, Sevir.2G019200, Sevir.5G417800, Sevir.3G073100, Sevir.6G055700, Sevir.4G102700, Sevir.1G167500, Sevir.6G112100, Sevir.2G020300, Sevir.3G085800, Sevir.1G375400, Sevir.3G116700, Sevir.5G093900, Sevir.4G257500, Sevir.2G378500, Sevir.4G159900, Sevir.6G040800, Sevir.3G188900
